Organism: Neorhizobium galegae bv. orientalis HAMBI 540, genome GCF_000731315.1 (Alphaproteobacteria); 14 of 25 orthologous groups of one pathway present.

- TssA, Type VI secretion system cap component TssA/VasJ/EvfE, contains ImpA_N domain (COG3515): RG540_RS28230 (WP_080725108.1, 359 aa)
- TssB, Type VI secretion system sheath component TssB/VipA/Hcp2 (COG3516): RG540_RS28235 (WP_041365447.1, 174 aa)
- TssC, Type VI secretion system sheath component TssC/VipB (COG3517): RG540_RS28240 (WP_041365449.1, 493 aa), RG540_RS28245 (WP_080725169.1, 462 aa)
- TssD, Type VI secretion system tube protein TssD/Hcp (COG3157): RG540_RS28220 (WP_041365441.1, 158 aa)
- TssE, Type VI secretion system baseplate component TssE (COG3518): RG540_RS28255 (WP_041365455.1, 169 aa)
- TssF, Type VI secretion system baseplate component TssF/VasA (COG3519): RG540_RS28260 (WP_041365457.1, 593 aa)
- TssG, Type VI secretion system baseplate component TssG (COG3520): RG540_RS28265 (WP_041365459.1, 352 aa)
- TssI, Type VI secretion system spike component VgrG/TssI (COG3501): RG540_RS28205 (WP_041365438.1, 774 aa)
- TssK, Type VI secretion system baseplate component TssK/ImpJ/VasE (COG3522): RG540_RS28275 (WP_041365461.1, 446 aa)
- TssL, Type VI secretion system membrane component TssL/VasF/DotU (COG3455): RG540_RS28280 (WP_041365463.1, 514 aa)
- TssM, Type VI secretion system membrane component TssM/ImcF/VasK (COG3523): RG540_RS28285 (WP_041365465.1, 1160 aa)
- Fha1, Type VI secretion system component, contains N-terminal FHA domain (COG3456): RG540_RS32625 (WP_065814454.1, 398 aa)
- TagF, Type VI secretion system regulator TagF/ImpM/SciT (COG3913): RG540_RS28290 (WP_244446722.1, 474 aa)
- TagJ, Type VI secretion system component TagJ/ImpE (COG4455): RG540_RS28250 (WP_041365453.1, 276 aa)
Not found in this genome: TssJ (COG3521), TssN (COG6047), TssO (COG6048), PAAR (COG4104), TagO (COG6040), Tai4 (COG6045), Tsi6 (COG6042), Tsi6 (COG6043), TsiV (COG6046), Tae4 (COG6044), VasL (COG6041)

Pathway or system: Type VI secretion system.
